# ERBB4
Organism: Equus caballus

Ligands in cell-cell communication lists:
1. BTC: listed by ConnectomeDB2025; inferred from the human pair; PMID 11254912
2. DCN (Decorin): listed by ConnectomeDB2025; inferred from the human pair; PMID 10942781
3. EGF: listed by ConnectomeDB2025; inferred from the human pair; PMID 9305636
4. EREG: listed by ConnectomeDB2025; inferred from the human pair; PMID 9419975
5. HBEGF: listed by ConnectomeDB2025; inferred from the human pair; PMID 9135143
6. NRG1: listed by ConnectomeDB2025; inferred from the human pair; PMID 10348342, 10537356, 10995872, 22891299, 8062828, 9565587
7. NRG2: listed by ConnectomeDB2025; inferred from the human pair; PMID 9168114, 9168115
8. NRG3: listed by ConnectomeDB2025; inferred from the human pair; PMID 9275162, 9772300
9. NRG4: listed by ConnectomeDB2025; inferred from the human pair; PMID 10348342
10. S100A4: listed by ConnectomeDB2025; inferred from the human pair; PMID 30083275
11. TGFA: listed by ConnectomeDB2025; inferred from the human pair; PMID 10918572